Organism: Homo sapiens
Evidence: text mining, prediction, high-throughput screens or automatic expansion of pathway diagrams; not curated as such by hand

Text-mined or predicted regulation:
Transcription factors without a cited paper, each regulates transcription of [this gene product]: CTCF [PAZAR, DoRothEA confidence D]; E2F4 [ARACNe-GTEx, PAZAR, DoRothEA confidence D]
Phosphorylation at Ser189 by CDK1 [REACH; PMID 23453991]; MAPK9 [REACH; PMID 27242098]
Phosphorylation at Ser274 by PLK1 [REACH; PMID 23453991]

Target: GORASP1
Identifier: Q9BQQ3
Protein name: Golgi reassembly-stacking protein 1